Exchange and demand reactions in Staphylococcus condimenti DSM 11674
Subsystem of EMBL GEMs Staphylococcus condimenti DSM 11674, a genome-scale metabolic model of Staphylococcus condimenti DSM 11674. It holds 129 reactions.

Boundary reactions, extracellular space, both ways: D-Glucose; H2O; Meso-2,6-Diaminoheptanedioate; 2-Dehydro-D-gluconate; H+; 2-Phosphoglycolate; L-Leucine; L-alanine-D-glutamate-meso-2,6-diaminoheptanedioate; L-Alanine; Chloride; L-alanine-D-glutamate-meso-2,6-diaminoheptanedioate-D-alanine; 4-Aminobutanoate; Acetaldehyde; Choline; N-Acetylmuramate; N-Acetylneuraminate; Phosphate; Riboflavin; Ammonium; 2-Oxoglutarate; L-Malate; D-Alanyl-D-alanine; L-Cysteine; D-Alanine; Glycine; L-Serine; L-Arginine; Cys-Gly; N-Acetyl-D-glucosamine(anhydrous)N-Acetylmuramic acid; Fe3+; L-Lysine; Ornithine; L-Aspartate; Potassium; L-Proline; Beta-Alanine; R R 2 3 Butanediol; Butyrate (n-C4:0); Calcium; 1,5-Diaminopentane; Cellulose (n=6 repeating units); Citrate; Magnesium; Mn2+; Co2+; Zinc; Succinate; Formate; CO2; L-Carnitine; Cu2+; O2; L-Glutamate; Cytidine; Diacetyl; Deoxyribose; D-Serine; D-Galacturonate; Ethanolamine; Fe2+; Ferroxamine; Ferroxamine minus Fe(3); Ferrioxamine-B-fe; Ferrioxamine-B; D-Fructose; Fumarate; D-Gluconate; D-Glucuronate; Glycerol 3-phosphate; D-Glyceraldehyde; Glycine betaine; Glycolate; Glycerol; 4-Amino-4-deoxy-L-arabinose modified core oligosaccharide lipid A (G. metallireducens, variant 1); Guanine; Hydrogen sulfide; L-Histidine; 4-Hydroxyphenylacetate; 3-(3-hydroxy-phenyl)propionate; Hypoxanthine; L-Isoleucine; Myo-Inositol; KDO(2)-lipid IV(A); Lactose; L-Lactate; D-Mannose; Two linked disacharide pentapeptide murein units (uncrosslinked, middle of chain); Two disacharide linked murein units, pentapeptide crosslinked tetrapeptide (A2pm->D-ala) (middle of chain); Two disacharide linked murein units, pentapeptide corsslinked tripeptide (A2pm->A2pm) (middle of chain); Three linked disacharide pentapeptide murein units (uncrosslinked, middle of chain); Three disacharide linked murein units (pentapeptide crosslinked tetrapeptide (A2pm->D-ala) tetrapeptide corsslinked tetrapeptide (A2pm->D-ala)) (middle of chain); Two disacharide linked murein units, tetrapeptide corsslinked tetrapeptide (A2pm->D-ala) (middle of chain); Three disacharide linked murein units (tetrapeptide crosslinked tetrapeptide (A2pm->D-ala) & tetrapeptide corsslinked tetrapeptide (A2pm->D-ala)) (middle of chain); Two linked disacharide pentapeptide and tetrapeptide murein units (uncrosslinked, middle of chain); Two linked disacharide tetrapeptide murein units (uncrosslinked, middle of chain); Two linked disacharide tetrapeptide and tripeptide murein units (uncrosslinked, middle of chain); Two linked disacharide pentapeptide and tripeptide murein units (uncrosslinked, middle of chain); Melibiose; L-Methionine; L Methionine S oxide; L methionine R oxide; D-Mannitol; Molybdate; Undecaprenyl-diphospho-N-acetylmuramoyl-(N-acetylglucosamine)-L-ala-D-glu-meso-2,6-diaminopimeloyl-D-ala-D-ala; Undecaprenyl diphosphate; Nitrite; Nitrate; Nitric oxide; Uridine; Putrescine; Sulfate; L-Valine; Raffinose; Spermidine; Urea; D-Ribose; Sulfur; Sucrose; Thiamin; Thymidine; Thymine; Trehalose; Uracil; Xanthine; D-Xylose.

Boundary reactions, cytosol, leaves the system: 4-Hydroxy-benzyl alcohol; Bis-molybdopterin guanine dinucleotide; Heme O; 4-hydroxy-5-methyl-3(2H)-furanone.